Pathway: Glycine, serine and threonine metabolism - Macrosteles quadrilineatus (aster leafhopper)
KEGG pathway mqu00260
Organism: Macrosteles quadrilineatus (aster leafhopper) (Eukaryotes > Animals > Insects > other Insecta)
Genes are placed on KEGG's reference pathway by orthology. The organism may not use every step.
Class: Metabolism > Amino acid metabolism

Serine is derived from 3-phospho-D-glycerate, an intermediate of glycolysis, and glycine is derived from serine. Threonine is an essential amino acid, which animals cannot synthesize. In bacteria and plants, threonine is derived from aspartate.

Serine biosynthesis, glycerate-3P => serine (module M00020, complete in this genome)
Step 1: 3-Phospho-D-glycerate <=> 3-Phosphonooxypyruvate. 3-Phospho-D-glycerate + NAD+ <=> 3-Phosphonooxypyruvate + NADH + H+ (R01513, EC 1.1.1.95). Catalysed by D-3-phosphoglycerate dehydrogenase / 2-oxoglutarate reductase: 128983279, 128991112.
Step 2: 3-Phosphonooxypyruvate <=> O-Phospho-L-serine. O-Phospho-L-serine + 2-Oxoglutarate <=> 3-Phosphonooxypyruvate + L-Glutamate (R04173, EC 2.6.1.52). Catalysed by phosphoserine aminotransferase: 129002865, 129004005, 129004006.
Step 3: O-Phospho-L-serine => L-Serine. O-Phospho-L-serine + H2O <=> L-Serine + Orthophosphate (R00582, EC 3.1.3.3). Catalysed by phosphoserine phosphatase: aay (128991408).

Glycine cleavage system (module M00621, complete in this genome)
Step 1: Glycine + Lipoylprotein <=> [Protein]-S8-aminomethyldihydrolipoyllysine + CO2 (R03425, EC 1.4.4.2). Catalysed by glycine cleavage system P protein (glycine dehydrogenase): 128995191, 129005417.
Step 2: [Protein]-S8-aminomethyldihydrolipoyllysine + Tetrahydrofolate <=> Dihydrolipoylprotein + 5,10-Methylenetetrahydrofolate + Ammonia (R04125, EC 2.1.2.10). Catalysed by glycine cleavage system T protein (aminomethyltransferase): 128989937, 128989993.
Step 3: Dihydrolipoylprotein => Lipoylprotein. Dihydrolipoylprotein + NAD+ <=> Lipoylprotein + NADH + H+ (R03815, EC 1.8.1.4). Catalysed by dihydrolipoyl dehydrogenase: 128993985, 128994263.
Step 4: From the substrate of step 2: Glycine + Tetrahydrofolate => Ammonia + 5,10-Methylenetetrahydrofolate. Glycine + Tetrahydrofolate + NAD+ <=> 5,10-Methylenetetrahydrofolate + Ammonia + CO2 + NADH + H+ (R01221, EC 1.4.1.27). Catalysed by glycine cleavage system P protein (glycine dehydrogenase): 128995191, 129005417; dihydrolipoyl dehydrogenase: 128993985, 128994263; glycine cleavage system T protein (aminomethyltransferase): 128989937, 128989993; glycine cleavage system H protein: 128995189, 129005460.

Cysteine biosynthesis, homocysteine + serine => cysteine (module M00338, complete in this genome)
Step 1: L-Serine + L-Homocysteine => L-Cystathionine. L-Serine + L-Homocysteine <=> L-Cystathionine + H2O (R01290, EC 4.2.1.22). Catalysed by cystathionine beta-synthase: 128983033.
Step 2: L-Cystathionine <=> L-Cysteine. L-Cystathionine + H2O <=> L-Cysteine + Ammonia + 2-Oxobutanoate (R01001, EC 4.4.1.1). Catalysed by cystathionine gamma-lyase: 128995420, 129005454.

Further reactions
Glycine <=> L-Serine. 5,10-Methylenetetrahydrofolate + Glycine + H2O <=> Tetrahydrofolate + L-Serine (R00945, EC 2.1.2.1). Catalysed by glycine hydroxymethyltransferase: 128984582, 128999437, 128999840, 129001010, 129001038, 129001123.
L-Serine => Pyruvate. L-Serine <=> Pyruvate + Ammonia (R00220, EC 4.3.1.19). Catalysed by threonine dehydratase: 129002873, 129003996.
Sarcosine => Glycine. Sarcosine + Tetrahydrofolate + Electron-transferring flavoprotein <=> Glycine + 5,10-Methylenetetrahydrofolate + Reduced electron-transferring flavoprotein (R00611, EC 1.5.8.3). Catalysed by sarcosine dehydrogenase: Sardh (128992710).
Betaine aldehyde => Betaine. Betaine aldehyde + NAD+ + H2O <=> Betaine + NADH + 2 H+ (R02565, EC 1.2.1.8). Catalysed by aldehyde dehydrogenase family 7 member A1: Aldh7A1 (128983319).
Betaine aldehyde => Betaine. Betaine aldehyde + NADP+ + H2O <=> Betaine + NADPH + 2 H+ (R02566, EC 1.2.1.8). Catalysed by aldehyde dehydrogenase family 7 member A1: Aldh7A1.
L-Threonine <=> Glycine. L-Threonine <=> Glycine + Acetaldehyde (R00751, EC 4.1.2.48). Catalysed by threonine aldolase: 128982759, 128983248.
Glycine <=> Glyoxylate. Glycine + 2-Oxoglutarate <=> Glyoxylate + L-Glutamate (R00372, EC 2.6.1.44). Catalysed by alanine-glyoxylate transaminase / (R)-3-amino-2-methylpropionate-pyruvate transaminase: 129004308.
Glycine => 5-Aminolevulinate. Succinyl-CoA + Glycine <=> 5-Aminolevulinate + CoA + CO2 (R00830, EC 2.3.1.37). Catalysed by 5-aminolevulinate synthase: 128984463, 128986493, 128988077, 128998368.
Glycine <=> L-Allothreonine. L-Allothreonine <=> Glycine + Acetaldehyde (R06171, EC 4.1.2.48). Catalysed by threonine aldolase: 128982759, 128983248.
L-Threonine => 2-Oxobutanoate. L-Threonine <=> 2-Oxobutanoate + Ammonia (R00996, EC 4.3.1.19). Catalysed by threonine dehydratase: 129002873, 129003996.
L-Serine => L-Cysteine. L-Serine + Hydrogen sulfide <=> L-Cysteine + H2O (R00891, EC 4.2.1.22). Catalysed by cystathionine beta-synthase: 128983033.
D-Glycerate <=> Hydroxypyruvate. D-Glycerate + NAD+ <=> Hydroxypyruvate + NADH + H+ (R01388, EC 1.1.1.81). Catalysed by glyoxylate/hydroxypyruvate reductase: 128989652.
D-Glycerate <=> Hydroxypyruvate. D-Glycerate + NADP+ <=> Hydroxypyruvate + NADPH + H+ (R01392, EC 1.1.1.79, 1.1.1.81). Catalysed by glyoxylate/hydroxypyruvate reductase: 128989652.
D-Glycerate => 2-Phospho-D-glycerate. D-Glycerate + ATP <=> 2-Phospho-D-glycerate + ADP (R08572, EC 2.7.1.165). Catalysed by glycerate 2-kinase: 128986234.
2-Phospho-D-glycerate <=> 3-Phospho-D-glycerate (R01518, EC 5.4.2.11). Catalysed by 2,3-bisphosphoglycerate-dependent phosphoglycerate mutase: 128985100, 128986620.

Modules complete in this genome
Serine biosynthesis, glycerate-3P => serine (M00020)
Cysteine biosynthesis, homocysteine + serine => cysteine (M00338)
Glycine cleavage system (M00621)
